Organism: Paraglaciecola mesophila. Proteins placed by automatic annotation (unreviewed entries).

Member: apolipoprotein N-acyltransferase (EC 2.3.1.269). Genes: lnt (FX988_00360, A0A857JG32)
  N-terminal S-1,2-diacyl-sn-glyceryl-L-cysteinyl-[lipoprotein] + a glycerophospholipid = N-acyl-S-1,2-diacyl-sn-glyceryl-L-cysteinyl-[lipoprotein] + a 2-acyl-sn-glycero-3-phospholipid + H(+) [RHEA:48228]

Pathway: lipoprotein biosynthesis (N-acyl transfer) (protein modification) in Paraglaciecola mesophila.
